soybean saponin I biosynthesis

Organism: Zea mays B73
Source: MaizeGDB_E2P2_B73 E2P2 pathway table (computationally predicted pathway/genome database)

Reaction steps:
1. (3S)-2,3-epoxy-2,3-dihydrosqualene => β-amyrin (EC 5.4.99.39; RXN-7570)
   enzyme: beta-amyrin synthase, encoded by Zm00001eb200570, Zm00001eb227150, Zm00001eb262900
2. β-amyrin + a reduced two electron carrier + dioxygen => 24-hydroxy-β-amyrin + an oxidized electron carrier + H2O (EC 1.14.99.43; RXN-8082)
   no enzyme is linked to this step in the database
3. H+ + 24-hydroxy-β-amyrin + NADPH + dioxygen => soyasapogenol B + NADP+ + H2O (EC 1.14.13; RXN-8085)
   no enzyme is linked to this step in the database
4. H+ + β-amyrin + NADPH + dioxygen => sophoradiol + NADP+ + H2O (EC 1.14.13; RXN-8083)
   no enzyme is linked to this step in the database
   follows step 1
5. sophoradiol + a reduced two electron carrier + dioxygen => soyasapogenol B + an oxidized electron carrier + H2O (EC 1.14.99.43; RXN-8084)
   no enzyme is linked to this step in the database
6. UDP-α-D-glucuronate + soyasapogenol B => H+ + UDP + soyasapogenol B-3-O-β-glucuronide (EC 2.4.1.262; RXN-8086)
   no enzyme is linked to this step in the database
   follows step 3
7. UDP-α-D-galactose + soyasapogenol B-3-O-β-glucuronide => H+ + UDP + soyasaponin III (EC 2.4.1.272; RXN-12319)
   no enzyme is linked to this step in the database
8. UDP-β-L-rhamnose + soyasaponin III => H+ + UDP + soyasaponin I (EC 2.4.1.273; RXN-12320)
   enzyme: soyasaponin III rhamnosyltransferase, encoded by Zm00001eb051070, Zm00001eb105580, Zm00001eb107760, Zm00001eb129460, Zm00001eb146840, Zm00001eb146850, Zm00001eb146860, Zm00001eb302820

Genes (11): Zm00001eb200570, Zm00001eb227150, Zm00001eb262900, Zm00001eb051070, sm2, Zm00001eb107760, Zm00001eb129460, Zm00001eb146840, Zm00001eb146850, Zm00001eb146860, Zm00001eb302820

Identifier: PWY-5203
Pathway class: Triterpenoid Biosynthesis
Linked pathways: (3S)-2,3-epoxy-2,3-dihydrosqualene -> α-amyrin biosynthesis -> lupeol biosynthesis -> epoxysqualene biosynthesis
Evidence in the reference record: computational

Summary (from the reference record of this pathway):
General background: Saponins are glycosides of triterpenoid (this pathway) or steroidal aglycones (phytosterol biosynthesis (plants)) with a varying number of sugar side chains. Saponins are especially enriched in plant epidermal cells forming a protective surfactant that forms a soapy froth when mixed with water [PMID 12188349]. Found among a wide variety of plants legumes constitute a major source of saponins [PMID 12644640]. The saponins isolated from soybean and other legumes, also referred to as soyasaponins, are derived from triterpenoid aglycones such as soyasapogenol A, B, E, medicagenic acid, hederagenin and bayogenin which have been identified through metabolic profiling [PMID 11830145]. Saponins possess a number of biological activities that have been intensively investigated over the last few decades. Extracts of plants rich on saponins have been demonstrated to have allelopathic, antiflammatory, hemolytic, cholesterol lowering [PMID 10540988] and anticancer properties [PMID 15134504] but are also known to reduce the digestibility in ruminants [PMID 8726748] [PMID 10552705] and to be generally toxic to cold blooded animals and insects. The diversity in conjugation of saponins increases the biological activity of those compounds compared to their aglycone (sapogenin) complements [PMID 11344312]. In addition, saponin has been successfully tested as a cleaning agent for remediation of heavy metal contaminated soils [PMID 12365835]. However, the physiological significance of saponins in plants remains poorly understood and requires further research. About the pathway: The first committed step in the biosynthesis of triterpenoid saponins is the cyclization of 2,3-oxidosqualene, a common intermediate in the biosynthesis of terpenoids that marks both a branching point for phytosterols and triterpenoid biosyntheses [PMID 11510484] and primary (sterols) and secondary (triterpenoids) metabolism [PMID 9746369]. The reaction is carried out by a specific oxidosqualene cyclase (OSC), i.e. β-amyrin synthase (bAS) that catalyzes the formation of β-amyrin and is inducible upon treatment with methyljasmonate [PMID 12721381]. β-amyrin is the central compound that represents another branch point in the saponin biosynthesis and can be converted into at least five different triterpenoid aglycones in legumes [PMID 12492844].The cyclization of 2,3-oxidosqualene can generate more than 80 different skeleton types leading to tetra- and pentacyclic compounds via multiple (8-10) asymmetric centres in one single enzymatic step [PMID 14751299]. That clearly indicates the high stereospecificity of the enzyme involved in a series of intermediate reactions which mechanism has been thoroughly investigated [PMID 9746369]. The further decoration of β-amyrin towards the synthesis of soyasaponins involves hydroxylation and glycosylation reactions. In analogy to a series of similar oxidative reactions involved in the biosynthesis of brassinosteroids (brassinosteroid biosynthesis I, brassinosteroid biosynthesis II) the involvement of cytochrome P450 dependent monooxygenases have been expected for the formation of soysaponin [PMID 12644640] [PMID 14751299]. Just recently the characterization of a 24-hydroxylase being able to hydroxylate both β-amyrin to form olean-12-ene-3beta,24-diol and sophoradiol to generate soyasapogenol B has been reported [PMID 16478469]. The other steps of the pathway (C-22-hydroxylation) leading to soyasapogenol and/or relevant intermediates are also anticipated to be carried out by cytochrome P450's. The remaining reaction of the pathway concerns the attachment of glucuronic acid to the sapogenin leading to the formation of soyasapogenol B-3-O-β-glucuronide, the first step in a series of glycosylations that have not yet been experimentally distinguished. The catalyzing enzyme UDP-glucuronic acid:soyasapogenol glucuronosyltransferase (UGASGT) has been isolated from Glycine max and remains so far the only characterized glycosylation enzyme in the saponin biosynthesis [PMID 12172845].
